# Streptomycin biosynthesis - Cupriavidus cauae
KEGG pathway ccax00521
Organism: Cupriavidus cauae (Prokaryotes > Bacteria > Betaproteobacteria > Cupriavidus)
Genes are placed on KEGG's reference pathway by orthology. The organism may not use every step.
Class: Metabolism > Biosynthesis of other secondary metabolites

Streptomycin is an aminocyclitol-aminoglycoside antibiotic produced by Streptomyces griseus. Streptomycin consists of aminocyclitol (streptidine), 6-deoxyhexose (streptose), and N-methyl-L-glucosamine moieties, which are formed by independent biosynthetic pathways. All of the moieties are derived from D-glucose. The streptidine moiety is synthesized via myo-inositol, which is then oxidized at C-1 and transaminated to give scyllo-inosamine. After phosphorylation, the compound is transamidinated by arginine. The same procedure is repeated at the C-3 position. The streptose moiety is made from D-glucose via a dTDP-glucose pathway. The exact biosynthetic route for the N-methyl-L-glucosamine moiety is unknown, though the biosynthetic gene cluster have been proposed.

## dTDP-L-Rha biosynthesis, Glc-1P => dTDP-L-Rha (module M00793, complete in this genome)
1) D-Glucose 1-phosphate => dTDP-glucose. dTTP + D-Glucose 1-phosphate <=> Diphosphate + dTDP-glucose (R02328, EC 2.7.7.24). Catalysed by glucose-1-phosphate thymidylyltransferase: rfbA (KZ686_06705).
2) dTDP-glucose => dTDP-4-oxo-6-deoxy-D-glucose. dTDP-glucose <=> dTDP-4-oxo-6-deoxy-D-glucose + H2O (R06513, EC 4.2.1.46). Catalysed by dTDP-glucose 4,6-dehydratase: rfbB (KZ686_06695).
3) dTDP-4-oxo-6-deoxy-D-glucose <=> dTDP-4-dehydro-beta-L-rhamnose (R06514, EC 5.1.3.13). Catalysed by dTDP-4-dehydrorhamnose 3,5-epimerase: rfbC (KZ686_06710).
4) dTDP-4-dehydro-beta-L-rhamnose => dTDP-L-rhamnose. dTDP-L-rhamnose + NADP+ <=> dTDP-4-dehydro-beta-L-rhamnose + NADPH + H+ (R02777, EC 1.1.1.133). Catalysed by dTDP-4-dehydrorhamnose reductase: rfbD (KZ686_06700).

## Further reactions
D-Glucose 1-phosphate <=> D-Glucose 6-phosphate (R08639, EC 5.4.2.2). Catalysed by phosphomannomutase / phosphoglucomutase: KZ686_06845.
1D-myo-Inositol 3-phosphate => myo-Inositol. 1D-myo-Inositol 3-phosphate + H2O <=> myo-Inositol + Orthophosphate (R01187, EC 3.1.3.25). Catalysed by myo-inositol-1(or 4)-monophosphatase: KZ686_09315.
D-Glucose => D-Glucose 6-phosphate. ATP + D-Glucose <=> ADP + D-Glucose 6-phosphate (R00299, EC 2.7.1.2). Catalysed by glucokinase: glk (KZ686_19700).

## Modules complete in this genome
dTDP-L-Rha biosynthesis, Glc-1P => dTDP-L-Rha (M00793)
